Menaquinone biosynthesis in Komagataeibacter xylinus E25

Genome GCF_000550765.1 (Alphaproteobacteria); 4 of 12 orthologous groups present.

- MenH, 2-succinyl-6-hydroxy-2,4-cyclohexadiene-1-carboxylate synthase (COG0596; EC 4.2.99.20): H845_RS01695 (WP_025437412.1, 318 aa), H845_RS03710 (WP_025437784.1, 311 aa), H845_RS03895 (WP_025437818.1, 380 aa), H845_RS05060 (WP_244150947.1, 191 aa), H845_RS06650 (WP_025438322.1, 261 aa), H845_RS07210 (WP_025438428.1, 720 aa), H845_RS08215 (WP_025438608.1, 220 aa), H845_RS11650 (WP_025439217.1, 334 aa), H845_RS11675 (WP_025439222.1, 475 aa), H845_RS13975 (WP_025439621.1, 263 aa), H845_RS16545 (WP_003631394.1, 269 aa), H845_RS16715 (WP_025440037.1, 256 aa)
  5-enolpyruvoyl-6-hydroxy-2-succinyl-cyclohex-3-ene-1-carboxylate = (1R,6R)-6-hydroxy-2-succinyl-cyclohexa-2,4-diene-1-carboxylate + pyruvate
- MenE/FadK, O-succinylbenzoic acid-CoA ligase (COG0318; EC 6.2.1.26): H845_RS04485 (WP_181919820.1, 579 aa)
  2-succinylbenzoate + ATP + CoA = 2-succinylbenzoyl-CoA + AMP + diphosphate
- FadM, 1,4-dihydroxy-2-naphthoyl-CoA hydrolase (COG0824; EC 3.1.2.28): H845_RS12685 (WP_025439405.1, 139 aa)
  1,4-dihydroxy-2-naphthoyl-CoA + H2O = 1,4-dihydroxy-2-naphthoate + CoA + H(+)
- MtnN, Futalosine hydrolase (COG0775; EC 3.2.2.26): H845_RS13985 (WP_025439623.1, 484 aa), H845_RS15715 (WP_025439932.1, 226 aa)
  futalosine + H2O = dehypoxanthine futalosine + hypoxanthine
Not found in this genome: MenF (COG1169), MenD (COG1165), MenC (COG1441), MenB (COG0447), MenA (COG1575), MqnA (COG1427), Add (COG1816), MqnD (COG2107)
